D-ribose degradation in Paracoccus chinensis

Class: Carbohydrate metabolism. Proteins placed by automatic annotation (unreviewed entries).

Sub-pathway: D-ribose 5-phosphate from beta-D-ribopyranose
Step 2 of 2: ribokinase (EC 2.7.1.15). Genes: rbsK (SAMN04487971_106148, A0A1G9HEW8)
  D-ribose + ATP = D-ribose 5-phosphate + ADP + H(+) [RHEA:13697]
